MapMan bin: Carbohydrate metabolism > sucrose metabolism > translocation
Species: Carpinus fangiana
Database: MapMan bin assignment (PLAZA 5.0)
Identifier: 3.1.3
Parent bin: Carbohydrate metabolism > sucrose metabolism
Child terms with annotated genes: Carbohydrate metabolism > sucrose metabolism > translocation > sucrose transporter (1)

Carbohydrate metabolism > sucrose metabolism > translocation > sucrose transporter (1):
- Cfa009005
